Organism: Daucus carota
Source: MapMan bin assignment (PLAZA 5.0)

Phosphate signalling (5):
DCAR_000583, DCAR_014884, DCAR_025384, DCAR_017812, DCAR_011082

Phosphate (22):
DCAR_000389, DCAR_002320, DCAR_005690, DCAR_006381, DCAR_007216, DCAR_008909, DCAR_012544, DCAR_014659, DCAR_023814, DCAR_023825, DCAR_023848, DCAR_024196, DCAR_024197, DCAR_024280, DCAR_027434, DCAR_027435, DCAR_027436, DCAR_030098, DCAR_030742, DCAR_030743, DCAR_030998, DCAR_030999

Phosphate homeostasis (4):
DCAR_008041, DCAR_012394, DCAR_018335, DCAR_022945

MapMan bin: Nutrient uptake > phosphorus assimilation
Identifier: 25.3
Parent bin: Nutrient uptake
Child terms with annotated genes: Nutrient uptake > phosphorus assimilation > phosphate signalling (5); Nutrient uptake > phosphorus assimilation > phosphate uptake (22); Nutrient uptake > phosphorus assimilation > phosphate homeostasis (4)
